Primary bile acid biosynthesis in Lachnoclostridium sp. UBA2905 (metagenomic species pangenome msp_0829)
Subsystem of Gut microbiome atlas model msp_0829, a genome-scale metabolic model of Lachnoclostridium sp. UBA2905 (metagenomic species pangenome msp_0829). It holds 4 reactions.
The model file names no subsystems; reactions are grouped by the subsystem or pathway that their identifiers have in BiGG, VMH, KEGG or MetaCyc, so a group may be only a fragment of its pathway.

reaction | equation | compartment | EC | gene rule | PMID
Taurocholate amidohydrolase | H2O + Taurocholate <=> Taurine + Cholate | cytosol | 3.5.1.24 | - | -
chenodeoxycholoyltaurine amidohydrolase | H2O + Taurochenodeoxycholate <=> Taurine + Chenodiol | cytosol | 3.5.1.24, 3.5.1.74 | - | -
Glycochenodeoxycholate amidohydrolase | H2O + Glycochenodeoxycholate <=> Glycine + Chenodiol | cytosol | 3.5.1.24 | - | -
Glycocholate amidohydrolase | H2O + Glycocholate <=> Glycine + Cholate | cytosol | 3.5.1.24 | - | -